Glutathione metabolism in Bacillus zhangzhouensis

Class: Sulfur metabolism. Proteins placed by automatic annotation (unreviewed entries).

Member: glutathione gamma-glutamate hydrolase (EC 3.4.19.13); gamma-glutamyltransferase (EC 2.3.2.2). Genes: BA70_03945 (A0A081LA97)
  an S-substituted glutathione + H2O = an S-substituted L-cysteinylglycine + L-glutamate [RHEA:59468]
  an N-terminal (5-L-glutamyl)-[peptide] + an alpha-amino acid = 5-L-glutamyl amino acid + an N-terminal L-alpha-aminoacyl-[peptide] [RHEA:23904]
  glutathione + H2O = L-cysteinylglycine + L-glutamate [RHEA:28807]
